Organism: Trifolium subterraneum. Proteins placed by automatic annotation (unreviewed entries).

Member: gluconokinase (EC 2.7.1.12). Genes: TSUD_189050 (A0A2Z6PDR3)
  D-gluconate + ATP = 6-phospho-D-gluconate + ADP + H(+) [RHEA:19433]

Pathway: D-gluconate degradation (carbohydrate acid metabolism) in Trifolium subterraneum.
